# Nucleotide excision repair - Thermogutta terrifontis
KEGG pathway ttf03420
Organism: Thermogutta terrifontis (Prokaryotes > Bacteria > Planctomycetota > Thermogutta)
The steps and any description are KEGG's general ones. This genome's genes are matched to them by orthology.
Class: Genetic Information Processing > Replication and repair

Genes
  THTE_1894: Transcription-repair coupling factor [K03723; EC 5.6.2.4]
  THTE_0489: Excinuclease ABC subunit A [K03701]
  THTE_2404: Excinuclease ABC subunit A [K03701]
  THTE_3862: Excinuclease ABC subunit A [K03701]
  THTE_4229: Excinuclease ABC subunit A [K03701]
  THTE_2296: Excinuclease ABC subunit B [K03702]
  THTE_1620: Excinuclease ABC subunit C [K03703]
  THTE_0614: ATP-dependent DNA helicase UvrD/PcrA [K03657; EC 5.6.2.4]
  THTE_1550: ATP-dependent DNA helicase UvrD/PcrA [K03657; EC 5.6.2.4]
  THTE_3571: ATP-dependent DNA helicase UvrD/PcrA [K03657; EC 5.6.2.4]
  THTE_1702: DNA polymerase I [K02335; EC 2.7.7.7]
  THTE_4389: DNA ligase [K01972; EC 6.5.1.2]
